Organism: Homo sapiens
Evidence: text mining, prediction, high-throughput screens or automatic expansion of pathway diagrams; not curated as such by hand

Text-mined or predicted regulation:
- MTF1 (Metal regulatory transcription factor 1) induces transcription of [this gene product] [ExTRI; PMID 20688958]
- NFE2L2 (Nuclear factor erythroid 2-related factor 2) induces transcription of [this gene product] [ExTRI; PMID 20179090]
- Transcription factors without a cited paper, each regulates transcription of [this gene product]: CCNT2, CEBPB, CTCF, E2F6, EP300, FOS, FOSL1, FOSL2, FOXA2, HDAC2, HNF4G, HSF1, JUN, JUNB, JUND, MAFK, MAX, SP1, SPI1 [ENCODE-distal]; CEBPA, EGR1, ESR1, ETS1, STAT1, TFAP2C [PAZAR, DoRothEA confidence D]; FOXA1 [ENCODE-distal, PAZAR, DoRothEA confidence D]; GATA1 [ENCODE-proximal, HOCOMOCO, ReMap, DoRothEA confidence C]; GATA2, TAL1 [ENCODE-distal, HOCOMOCO, PAZAR, DoRothEA confidence C]; GATA3 [ARACNe-GTEx, PAZAR, DoRothEA confidence D]; HMBOX1, NFE2L1, ZEB2, ZNF217 [ReMap, DoRothEA confidence D]; HNF4A [ENCODE-distal, PAZAR, ReMap, DoRothEA confidence B]; MAFG [HOCOMOCO, ReMap, DoRothEA confidence C]; PRDM14 [HOCOMOCO, PAZAR, DoRothEA confidence C]

Target: SLC40A1
Identifier: Q9NP59
Protein name: Ferroportin